One subsystem of KBase model GCF_000524555.1, a genome-scale metabolic model of Mesomycoplasma bovoculi M165/69: 3 reactions.
The model file names no subsystems; reactions are grouped by the subsystem or pathway that their identifiers have in BiGG, VMH, KEGG or MetaCyc, so a group may be only a fragment of its pathway.

reaction | equation | compartment | EC | gene rule | PMID
L-glutamate 5-semialdehyde dehydratase (spontaneous) | L-Glutamate5-semialdehyde → H2O + H+ + 1-Pyrroline-5-carboxylate | cytosol | - | - | -
L-Proline:NAD+ 5-oxidoreductase | NADH + 2 H+ + 1-Pyrroline-5-carboxylate → NAD + L-Proline | cytosol | 1.5.1.2 | - | -
L-ornithine carboxy-lyase (putrescine-forming) | Ornithine + H+ → CO2 + Putrescine | cytosol | 4.1.1.17 | - | -

Subsystem: Arginine and proline metabolism